Pathway: Ascorbate and aldarate metabolism - Gordonibacter pamelaeae
KEGG pathway gpa00053
Organism: Gordonibacter pamelaeae (Prokaryotes > Bacteria > Actinomycetota > Gordonibacter)
The steps and any description are KEGG's general ones. This genome's genes are matched to them by orthology.
Class: Metabolism > Carbohydrate metabolism

[Reactions]
UDP-glucose => UDP-glucuronate. UDP-glucose + H2O + 2 NAD+ <=> UDP-glucuronate + 2 NADH + 2 H+ (R00286, EC 1.1.1.22). Catalysed by UDPglucose 6-dehydrogenase: GPA_17490.
D-Glucuronolactone <=> D-Glucarate. D-Glucuronolactone + NAD+ + 2 H2O <=> D-Glucarate + NADH + H+ (R02957, EC 1.2.1.3). Catalysed by aldehyde dehydrogenase (NAD+): GPA_02080, GPA_08070.
2,5-Dioxopentanoate <=> 2-Oxoglutarate. 2,5-Dioxopentanoate + NADP+ + H2O <=> 2-Oxoglutarate + NADPH + H+ (R00264, EC 1.2.1.3). Catalysed by aldehyde dehydrogenase (NAD+): GPA_02080, GPA_08070.
